Propanoate metabolism in Serratia proteamaculans (strain 568)
Subsystem of Path2Models BMID000000140805, a genome-scale metabolic model of Serratia proteamaculans (strain 568). It holds 20 reactions and 43 genes.
The model assigns no subsystems; reactions are grouped by the KEGG pathway of their KEGG reaction, so a group may be only a fragment of its pathway. Arrows are two-way because the pipeline did not curate directions.

reaction | equation | compartment | EC | gene rule | PMID
MNXR341_i: Acetyl-CoA:acetyl-CoA C-acetyltransferase | CoA + acetoacetyl-CoA(4-) <-> 2 acetyl-CoA(4-) | intracellular | 2.3.1.16, 2.3.1.9 | Spro_0592 or Spro_4857 | -
MNXR3607_i: 3-Oxopropanoate:NAD+ oxidoreductase (decarboxylating, CoA-acetylating) | CoA + 3-oxopropanoate + NAD(+) <-> NADH(2-) + CO(2) + acetyl-CoA(4-) | intracellular | 1.2.1.-, 1.2.1.18, 1.2.1.27 | Spro_0606 or Spro_4663 or MetaCyc_GI55_631_MONOMER or MetaCyc_GI55_4756_MONOMER | -
MNXR5704_i: 3-Oxopropanoate:NADP+ oxidoreductase (decarboxylating, CoA-acetylating) | CO(2) + acetyl-CoA(4-) + NADPH <-> CoA + 3-oxopropanoate + NADP(+) | intracellular | 1.2.1.-, 1.2.1.18 | Spro_0606 or Spro_4663 | -
MNXR738_i: L-Alanine:3-oxopropanoate aminotransferase | 3-oxopropanoate + L-alanine zwitterion <-> beta-alanine zwitterion + pyruvate | intracellular | 2.6.1.18 | Spro_0607 or Spro_4306 or MetaCyc_GI55_632_MONOMER | -
MNXR32735_i: beta-alanine:2-oxoglutarate aminotransferase | 3-oxopropanoate + L-glutamate <-> beta-alanine zwitterion + 2-oxoglutarate | intracellular | 2.6.1.19, 2.6.1.55 | Spro_4306 or Spro_0607 or MetaCyc_GI55_4392_MONOMER | -
MNXR8994_i: 3-oxopropanoate:NADP+ oxidoreductase (CoA-malonylating) | H(+) + malonyl-CoA(5-) + NADPH <-> CoA + 3-oxopropanoate + NADP(+) | intracellular | 1.2.1.-, 1.2.1.18, 1.2.1.75 | Spro_0606 or Spro_4663 | -
MNXR358_i: Acetyl-CoA:carbon-dioxide ligase (ADP-forming) | H(+) + malonyl-CoA(5-) + ADP + phosphate <-> acetyl-CoA(4-) + ATP + bicarbonate | intracellular | 6.4.1.2 | Spro_3332 or Spro_3774 or Spro_4417 or Spro_4418 | -
MNXR3609_i: (S)-Methylmalonate semialdehyde:NAD+ oxidoreductase (CoA-propanoylating) | CoA + NAD(+) + (S)-methylmalonate semialdehyde <-> NADH(2-) + CO(2) + propionyl-CoA(4-) | intracellular | 1.2.1.27 | Spro_0606 or Spro_4663 | -
MNXR15324_i: 3-Oxopropanoate:NAD+ oxidoreductase (decarboxylating, CoA-acetylating) | H(+) + NADH(2-) + (R)-methylmalonyl-CoA(5-) <-> CoA + NAD(+) + (S)-methylmalonate semialdehyde | intracellular | 1.2.1.18 | Spro_0606 or Spro_4663 | -
MNXR15038_i: Propane-1,3-diol:NAD+ 1-oxidoreductase | H(+) + NADH(2-) + propanal <-> propan-1-ol + NAD(+) | intracellular | 1.1.1.1, 1.1.1.202 | MetaCyc_GI55_1209_MONOMER or MetaCyc_GI55_1212_MONOMER or MetaCyc_GI55_1450_MONOMER or MetaCyc_GI55_1459_MONOMER or MetaCyc_GI55_2013_MONOMER or MetaCyc_GI55_2462_MONOMER or MetaCyc_GI55_2672_MONOMER or MetaCyc_GI55_2763_MONOMER or MetaCyc_GI55_3053_MONOMER or MetaCyc_GI55_3247_MONOMER or MetaCyc_GI55_3638_MONOMER or MetaCyc_GI55_3996_MONOMER or MetaCyc_GI55_4311_MONOMER or MetaCyc_GI55_4528_MONOMER or MetaCyc_GI55_4799_MONOMER | -
MNXR4501_i: propanoyl-CoA:phosphate propanoyltransferase | CoA + propanoyl phosphate <-> propionyl-CoA(4-) + phosphate | intracellular | 2.3.1.8, 2.3.1.n10 | Spro_3317 | -
MNXR3938_i: propanoyl-CoA:formate C-propanoyltransferase | formate + propionyl-CoA(4-) <-> CoA + 2-oxobutanoate | intracellular | 2.3.1.54 | Spro_1702 or Spro_2642 | -
MNXR5630_i: Propionyladenylate:CoA propionyltransferase | H(+) + AMP + propionyl-CoA(4-) <-> CoA + propanoyl-AMP(1-) | intracellular | 6.2.1.1, 6.2.1.17 | Spro_0297 | -
MNXR5887_i: ATP:propanoate adenylyltransferase | H(+) + ATP + propionate <-> diphosphate(3-) + propanoyl-AMP(1-) | intracellular | 2.8.3.1, 6.2.1.1, 6.2.1.17 | Spro_0297 | -
MNXR4458_i: 3-Hydroxypropionyl-CoA hydro-lyase | H2O + acryloyl-CoA(4-) <-> 3-hydroxypropanoyl-CoA(4-) | intracellular | 4.2.1.116, 4.2.1.17 | Spro_0261 or Spro_3077 or Spro_3378 | -
MNXR3520_i: glycerone-phosphate phosphate-lyase (methylglyoxal-forming) | methylglyoxal + phosphate <-> glycerone phosphate | intracellular | 4.2.3.3 | Spro_1760 or MetaCyc_GI55_1810_MONOMER | -
MNXR3548_i: (2S,3R)-3-Hydroxybutane-1,2,3-tricarboxylate hydro-lyase | (2S,3R)-3-hydroxybutane-1,2,3-tricarboxylate <-> (Z)-but-2-ene-1,2,3-tricarboxylate + H2O | intracellular | 4.2.1.99 | Spro_4008 or MetaCyc_GI55_4092_MONOMER | -
MNXR4375_i: ATP:propanoate phosphotransferase | ATP + propionate <-> propanoyl phosphate + ADP | intracellular | 2.7.2.1, 2.7.2.15 | Spro_3316 | -
MNXR4958_i: Succinate:CoA ligase (ADP-forming) | ADP + phosphate + succinyl-CoA(5-) <-> CoA + succinate(2-) + ATP | intracellular | 6.2.1.4, 6.2.1.5 | Spro_1269 or Spro_1270 | -
MNXR55927_i: Succinate:CoA ligase (GDP-forming) | H(+) + CoA + succinate(2-) + GTP <-> GDP(2-) + phosphate + succinyl-CoA(5-) | intracellular | 6.2.1.4 | Spro_1269 or Spro_1270 | -